Organism: Moelleriella libera RCEF 2490. Proteins placed by automatic annotation (unreviewed entries).

Other members. Genes: AAL_03020 (A0A162IUB8), AAL_06968 (A0A167Y1G4), AAL_03498 (A0A168DAG4)

Pathway: protein sumoylation (protein modification) in Moelleriella libera RCEF 2490.
